Peptidyl-diphthamide biosynthesis in Laodelphax striatellus

Class: Protein modification. Proteins placed by automatic annotation (unreviewed entries).

Member: diphthine--ammonia ligase (EC 6.3.1.14). Genes: LSTR_LSTR017404 (A0A482WHU2), LSTR_LSTR012817 (A0A482WRQ6)
  diphthine-[translation elongation factor 2] + NH4(+) + ATP = diphthamide-[translation elongation factor 2] + AMP + diphosphate + H(+) [RHEA:19753]
Member: 2-(3-amino-3-carboxypropyl)histidine synthase (EC 2.5.1.108). Genes: LSTR_LSTR006161 (A0A482XR89)
  L-histidyl-[translation elongation factor 2] + S-adenosyl-L-methionine = 2-[(3S)-amino-3-carboxypropyl]-L-histidyl-[translation elongation factor 2] + S-methyl-5'-thioadenosine + H(+) [RHEA:36783]
Member: diphthine methyl ester synthase (EC 2.1.1.314). Genes: LSTR_LSTR014370 (A0A482WQ20)
  2-[(3S)-amino-3-carboxypropyl]-L-histidyl-[translation elongation factor 2] + 4 S-adenosyl-L-methionine = diphthine methyl ester-[translation elongation factor 2] + 4 S-adenosyl-L-homocysteine + 3 H(+) [RHEA:42652]
Other members. Genes: LSTR_LSTR005178 (A0A482XNK3)
